Vesicle trafficking > post-Golgi trafficking > coat protein recruiting > ARF-GTPase activation > class IV ARF-GAP protein
Avicennia marina, MapMan bin assignment (PLAZA 5.0)

Identifier: 22.3.2.3.4
Parent bin: Vesicle trafficking > post-Golgi trafficking > coat protein recruiting > ARF-GTPase activation

Genes assigned to this bin (3):
- MSTRG.19757
- MSTRG.26196
- MSTRG.6272
